Iron-sulfur cluster biosynthesis in Vibrio renipiscarius

Class: Cofactor biosynthesis. Proteins placed by automatic annotation (unreviewed entries).

Member: cysteine desulfurase (EC 2.8.1.7). Genes: iscS (OJ16_03205, A0A0C2P1Z4)
  (sulfur carrier)-H + L-cysteine = (sulfur carrier)-SH + L-alanine [RHEA:43892]
